Naphthalene degradation - Flavisolibacter tropicus
KEGG pathway fla00626
Organism: Flavisolibacter tropicus (Prokaryotes > Bacteria > Bacteroidota > Flavisolibacter)
Genes are placed on KEGG's reference pathway by orthology. The organism may not use every step.
Class: Metabolism > Xenobiotics biodegradation and metabolism

Reactions
* 1-Hydroxymethylnaphthalene => 1-Naphthaldehyde. 1-Hydroxymethylnaphthalene + NAD+ <=> 1-Naphthaldehyde + NADH + H+ (R06917, EC 1.1.1.1). Catalysed by S-(hydroxymethyl)glutathione dehydrogenase / alcohol dehydrogenase: SY85_15740.
* (2-Naphthyl)methanol => 2-Naphthaldehyde. (2-Naphthyl)methanol + NAD+ <=> 2-Naphthaldehyde + NADH + H+ (R06927, EC 1.1.1.1). Catalysed by S-(hydroxymethyl)glutathione dehydrogenase / alcohol dehydrogenase: SY85_15740.
